A KEGG organism pathway
Organism: Carbonicoccus niuqiaonis (Prokaryotes > Bacteria > Actinomycetota > Carbonicoccus)
Derived from the reference map by orthology, which does not show that the pathway is active here.
Only part of this genome's gene assignments is listed here.

Reactions
  Sulfate => Adenylyl sulfate. ATP + Sulfate <=> Diphosphate + Adenylyl sulfate (R00529, EC 2.7.7.4). Catalysed by sulfate adenylyltransferase subunit 2: cysD (ACQBAU_06155).

Name of this pathway: Monobactam biosynthesis - Carbonicoccus niuqiaonis
KEGG pathway cnu00261
Class: Metabolism > Biosynthesis of other secondary metabolites

Monobactams are beta-lactam antibiotics containing a monocyclic beta-lactam nucleus, which is structurally different from penicillin and cephalosporin core structures with another fused ring. This diagram shows biosynthesis of nocardicin A, a naturally occurring monobactam, via the pentapeptide formed by condensation of L-4-hydroxyphenylglycine (L-pHPG), L-arginine and L-serine. Other naturally occurring monobactams are also shown but the biosynthetic pathway is not yet fully characterized. Sulfazecin and other 3-aminomonobactamic acid derivatives are derived from serine or threonine, and tabtoxinine-beta-lactam is a phytotoxin. Aztreonam, a synthetic monobactam originally isolated as SQ 26,180 from Chromobacterium violaceum, is the first clinically used monobactam.
